# Protein modification > protein folding and quality control

Organism: Cyanidioschyzon merolae
Source: MapMan bin assignment (Mercator4 X4, Ensembl Plants 39)

Protein modification > protein folding and quality control > N-glycan-dependent machinery (1):
CYME_CMI213C

Protein modification > protein folding and quality control > N-glycan-independent machinery (1):
CYME_CMT579C

Protein modification > protein folding and quality control > NAC ribosome-associated chaperone complex (2):
CYME_CML310C CYME_CMT271C

Protein modification > protein folding and quality control > RAC ribosome-associated chaperone complex (1):
- CYME_CMA124C (probable cell division protein glsA)

Protein modification > protein folding and quality control > protein folding catalyst activities (20):
CYME_CMR272C CYME_CMH114C CYME_CMP143C CYME_CMR473C CYME_CMI148C CYME_CMS316C CYME_CMH210C CYME_CMR402C CYME_CMK307C CYME_CMT472C CYME_CMD070C CYME_CMP271C CYME_CMO300C CYME_CMR079C CYME_CMH263C CYME_CMH076C CYME_CMH207C CYME_CMO042C CYME_CMS108C CYME_CMI061C

Identifier: 18.13
Parent bin: Protein modification
Child terms with annotated genes: Protein modification > protein folding and quality control > N-glycan-dependent machinery (1); Protein modification > protein folding and quality control > N-glycan-independent machinery (1); Protein modification > protein folding and quality control > NAC ribosome-associated chaperone complex (2); Protein modification > protein folding and quality control > RAC ribosome-associated chaperone complex (1); Protein modification > protein folding and quality control > protein folding catalyst activities (20)
